Salvage Pathways of Pyrimidine Deoxyribonucleotides (SMP0479424)

Organism: Providencia alcalifaciens DSM 30120
Category: Metabolite Pathway / Metabolic
Propagated by homology from SMP0002073

Description
The pathway begins with the introduction of deoxycytidine into the cytosol, either through a nupG symporter or a nupC symporter. Once inside it is deaminated when reacting with a water molecule, a hydrogen ion and a deoxycytidine deaminase resulting in the release of an ammonium and a deoxyuridine. Deoxyuridine can also be imported through a nupG symporter or a nupC symporter. Deoxyuridine can react with an ATP through a deoxyuridine kinase resulting in the release of a ADP , a hydrogen ion and a dUMP. Deoxyuridine can also react with a phosphate through a uracil phosphorylase resulting in the release of a uracil and a deoxy-alpha-D-ribose 1-phosphate. This compound in turn reacts with a thymine through a thymidine phosphorylase resulting in the release of a phosphate and a thymidine. Thymidine in turn reacts with an ATP through a thymidine kinase resulting in a release of an ADP, a hydrogen ion and a dTMP

Reactions among these elements
1. Thymidine + Adenosine triphosphate => 5-Thymidylic acid + Adenosine diphosphate + Hydrogen Ion; catalysed by thymidine kinase
2. Deoxycytidine + Water + Hydrogen Ion => Ammonium + Deoxyuridine; catalysed by cytidine deaminase
3. Deoxyuridine + Adenosine triphosphate => dUMP + Adenosine diphosphate; catalysed by thymidine kinase

Proteins
Transporter; Thymidine kinase; Cytidine deaminase

Genes in the diagram
PROVALCAL_00113, PROVALCAL_03684, tdk, PROVALCAL_02549, cdd

Compounds and other labels in the diagram
5-Thymidylic acid; Adenosine diphosphate; Adenosine triphosphate; Ammonium; Deoxycytidine; Deoxyribose 1-phosphate; Deoxyuridine; Hydrogen Ion; Magnesium; Peptide; Phosphate; Thymidine; Thymine; Uracil; Water